Organism: Natronobacterium texcoconense. Proteins placed by automatic annotation (unreviewed entries).

Sub-pathway: carbamoyl phosphate from bicarbonate
Step 1 of 1: carbamoyl-phosphate synthase (glutamine-hydrolyzing) (EC 6.3.5.5). Genes: carA (SAMN04489842_0426, A0A1H0ZTJ7)
  hydrogencarbonate + L-glutamine + 2 ATP + H2O = carbamoyl phosphate + L-glutamate + 2 ADP + phosphate + 2 H(+) [RHEA:18633]
  L-glutamine + H2O = L-glutamate + NH4(+) [RHEA:15889]
Step 1 of 1: carbamoyl-phosphate synthase (glutamine-hydrolyzing) (EC 6.3.5.5); carbamoyl-phosphate synthase (ammonia) (EC 6.3.4.16). Genes: carB (SAMN04489842_1948, A0A1H1FFC2)
  hydrogencarbonate + L-glutamine + 2 ATP + H2O = carbamoyl phosphate + L-glutamate + 2 ADP + phosphate + 2 H(+) [RHEA:18633]
  hydrogencarbonate + NH4(+) + 2 ATP = carbamoyl phosphate + 2 ADP + phosphate + 2 H(+) [RHEA:18029]

Sub-pathway: L-arginine from L-ornithine and carbamoyl phosphate
Step 2 of 3: argininosuccinate synthase (EC 6.3.4.5). Genes: argG (SAMN04489842_3204, A0A1H1I0C5)
  L-citrulline + L-aspartate + ATP = 2-(N(omega)-L-arginino)succinate + AMP + diphosphate + H(+) [RHEA:10932]
Step 3 of 3: argininosuccinate lyase (EC 4.3.2.1). Genes: argH (SAMN04489842_3203, A0A1H1I083)
  2-(N(omega)-L-arginino)succinate = fumarate + L-arginine [RHEA:24020]

Not placed at a step:
Member: [amino-group carrier protein]-L-2-aminoadipate 6-kinase (EC 2.7.2.17); [amino-group carrier protein]-L-glutamate 6-kinase (EC 2.7.2.19). Genes: lysZ (SAMN04489842_3199, A0A1H1I094)
  [amino-group carrier protein]-C-terminal-N-(1,4-dicarboxybutan-1-yl)-L-glutamine + ATP = [amino-group carrier protein]-C-terminal-N-(1-carboxy-5-phosphooxy-5-oxopentan-1-yl)-L-glutamine + ADP [RHEA:41944]
  [amino-group carrier protein]-C-terminal-gamma-(L-glutamyl)-L-glutamate + ATP = [amino-group carrier protein]-C-terminal-gamma-(5-phospho-L-glutamyl)-L-glutamate + ADP [RHEA:52632]
Member: [amino-group carrier protein]-6-phospho-L-2-aminoadipate reductase (EC 1.2.1.103); [amino-group carrier protein]-5-phospho-L-glutamate reductase (EC 1.2.1.106). Genes: lysY (SAMN04489842_3200, A0A1H1I058)
  [amino-group carrier protein]-C-terminal-N-(1-carboxy-5-oxopentan-1-yl)-L-glutamine + phosphate + NADP(+) = [amino-group carrier protein]-C-terminal-N-(1-carboxy-5-phosphooxy-5-oxopentan-1-yl)-L-glutamine + NADPH + H(+) [RHEA:41948]
  [amino-group carrier protein]-C-terminal-gamma-(L-glutamyl-5-semialdehyde)-L-glutamate + phosphate + NADP(+) = [amino-group carrier protein]-C-terminal-gamma-(5-phospho-L-glutamyl)-L-glutamate + NADPH + H(+) [RHEA:52668]
Member: [amino group carrier protein]-lysine hydrolase (EC 3.5.1.130); [amino group carrier protein]-ornithine hydrolase (EC 3.5.1.132). Genes: lysK (SAMN04489842_3197, A0A1H1I018)
  [amino-group carrier protein]-C-terminal-gamma-(L-lysyl)-L-glutamate + H2O = [amino-group carrier protein]-C-terminal-L-glutamate + L-lysine [RHEA:48684]
  [amino-group carrier protein]-C-terminal-gamma-(L-ornithyl)-L-glutamate + H2O = [amino-group carrier protein]-C-terminal-L-glutamate + L-ornithine [RHEA:52676]

Pathway: L-arginine biosynthesis (amino-acid biosynthesis) in Natronobacterium texcoconense.
